Organism: Calamus simplicifolius
Source: MapMan bin assignment (PLAZA 5.0)

Genes assigned to this bin (1):
- CALSI_Maker00049148

MapMan bin: RNA processing > messenger ribonucleoparticle (mRNP) export > TREX/THO mRNP trafficking complex > THO subcomplex > component THOC2/Tho2
Identifier: 16.10.1.1.2
Parent bin: RNA processing > messenger ribonucleoparticle (mRNP) export > TREX/THO mRNP trafficking complex > THO subcomplex
